Ubiquinone and other terpenoid-quinone biosynthesis - Mus pahari (shrew mouse)
KEGG pathway mpah00130
Organism: Mus pahari (shrew mouse) (Eukaryotes > Animals > Mammals > Rodents)
The steps and any description are KEGG's general ones. This genome's genes are matched to them by orthology.
Class: Metabolism > Metabolism of cofactors and vitamins

Ubiquinone (UQ), also called coenzyme Q, and plastoquinone (PQ) are electron carriers in oxidative phosphorylation and photosynthesis, respectively. The quinoid nucleus of ubiquinone is derived from the shikimate pathway; 4-hydroxybenzoate is directly formed from chorismate in bacteria, while it can be formed from either chorismate or tyrosine in yeast. The following biosynthesis of terpenoid moiety involves reactions of prenylation, decarboxylation, and three hydroxylations alternating with three methylations. The order of these reactions are somewhat different between bacteria and yeast. Phylloquinone (vitamin K1), menaquinone (vitamin K2), and tocopherol (vitamin E) are fat-soluble vitamins. Phylloquinone is a compound present in all photosynthetic plants serving as a cofactor for photosystem I-mediated electron transport. Menaquinone is an obligatory component of the electron-transfer pathway in bacteria.

Ubiquinone biosynthesis, eukaryotes, 4-hydroxybenzoate + polyprenyl-PP => ubiquinone (module M00128, complete in this genome):
(1) 4-Hydroxybenzoate + all-trans-Polyprenyl diphosphate => 4-Hydroxy-3-polyprenylbenzoate. all-trans-Polyprenyl diphosphate + 4-Hydroxybenzoate <=> 4-Hydroxy-3-polyprenylbenzoate + Diphosphate (R05000, EC 2.5.1.39). Catalysed by 4-hydroxybenzoate polyprenyltransferase: Coq2 (110330705).
(2) 4-Hydroxy-3-polyprenylbenzoate => 3,4-Dihydroxy-5-polyprenylbenzoate. 4-Hydroxy-3-polyprenylbenzoate + 2 Reduced [2Fe-2S] ferredoxin + Oxygen + 2 H+ <=> 3,4-Dihydroxy-5-polyprenylbenzoate + 2 Oxidized [2Fe-2S] ferredoxin + H2O (R08770, EC 1.14.15.45). Catalysed by 4-hydroxy-3-polyprenylbenzoate 5-hydroxylase / 2-methoxy-6-polyprenylphenol 4-hydroxylase: Coq6 (110324874).
(3) 3,4-Dihydroxy-5-polyprenylbenzoate => 3-Methoxy-4-hydroxy-5-polyprenylbenzoate. 3,4-Dihydroxy-5-polyprenylbenzoate + S-Adenosyl-L-methionine <=> 3-Methoxy-4-hydroxy-5-polyprenylbenzoate + S-Adenosyl-L-homocysteine (R08771, EC 2.1.1.114). Catalysed by polyprenyldihydroxybenzoate methyltransferase / 3-demethylubiquinol 3-O-methyltransferase: Coq3 (110338896).
(4) 3-Methoxy-4-hydroxy-5-polyprenylbenzoate => 2-Polyprenyl-6-methoxyphenol. 3-Methoxy-4-hydroxy-5-polyprenylbenzoate <=> 2-Polyprenyl-6-methoxyphenol + CO2 (R08772, EC 4.1.1.130). Catalysed by 4-hydroxy-3-methoxy-5-polyprenylbenzoate decarboxylase: Coq4 (110319056).
(5) 2-Polyprenyl-6-methoxyphenol => 2-Methoxy-6-all-trans-polyprenyl-1,4-benzoquinol. 2-Polyprenyl-6-methoxyphenol + 2 Reduced [2Fe-2S] ferredoxin + Oxygen + 2 H+ <=> 2-Methoxy-6-all-trans-polyprenyl-1,4-benzoquinol + 2 Oxidized [2Fe-2S] ferredoxin + H2O (R13426, EC 1.14.15.46). Catalysed by 4-hydroxy-3-polyprenylbenzoate 5-hydroxylase / 2-methoxy-6-polyprenylphenol 4-hydroxylase: Coq6.
(6) 2-Methoxy-6-all-trans-polyprenyl-1,4-benzoquinol => 5-Methoxy-2-methyl-3-(all-trans-polyprenyl)benzene-1,4-diol. S-Adenosyl-L-methionine + 2-Methoxy-6-all-trans-polyprenyl-1,4-benzoquinol <=> S-Adenosyl-L-homocysteine + 5-Methoxy-2-methyl-3-(all-trans-polyprenyl)benzene-1,4-diol (R09737, EC 2.1.1.201). Catalysed by 2-methoxy-6-polyprenyl-1,4-benzoquinol methylase: Coq5 (110313123).
(7) 5-Methoxy-2-methyl-3-(all-trans-polyprenyl)benzene-1,4-diol <=> 2-Polyprenyl-3-methyl-6-methoxy-1,4-benzoquinone. Reaction R13456. No gene is listed for this step.
(8) 2-Polyprenyl-3-methyl-6-methoxy-1,4-benzoquinone => 2-Polyprenyl-3-methyl-5-hydroxy-6-methoxy-1,4-benzoquinone. 2-Polyprenyl-3-methyl-6-methoxy-1,4-benzoquinone + NADH + Oxygen <=> 2-Polyprenyl-3-methyl-5-hydroxy-6-methoxy-1,4-benzoquinone + NAD+ + H2O (R13408, EC 1.14.13.253). Catalysed by 3-demethoxyubiquinone 3-hydroxylase (NADH): Coq7 (110329695).
(9) 2-Polyprenyl-3-methyl-5-hydroxy-6-methoxy-1,4-benzoquinone <=> Ubiquinone. 2-Polyprenyl-3-methyl-5-hydroxy-6-methoxy-1,4-benzoquinone + S-Adenosyl-L-methionine <=> Ubiquinone + S-Adenosyl-L-homocysteine (R08781, EC 2.1.1.64). Catalysed by polyprenyldihydroxybenzoate methyltransferase / 3-demethylubiquinol 3-O-methyltransferase: Coq3.

Further reactions:
  5-Methoxy-2-methyl-3-(all-trans-polyprenyl)benzene-1,4-diol => 3-Demethylubiquinol. 5-Methoxy-2-methyl-3-(all-trans-polyprenyl)benzene-1,4-diol + Reduced acceptor + Oxygen <=> 3-Demethylubiquinol + Acceptor + H2O (R12067, EC 1.14.99.60). Catalysed by 3-demethoxyubiquinol 3-hydroxylase: Coq7.
  Phylloquinol => Vitamin K1 epoxide. Gla protein + Vitamin K1 epoxide + H2O <=> Gla protein precursor + Phylloquinol + CO2 + Oxygen (R05144, EC 4.1.1.90). Catalysed by vitamin K-dependent gamma-carboxylase: Ggcx (110315938).
  Vitamin K1 epoxide => Phylloquinone. Phylloquinone + Oxidized dithiothreitol + H2O <=> Vitamin K1 epoxide + Dithiothreitol (R03511, EC 1.17.4.4). Catalysed by vitamin-K-epoxide reductase (warfarin-sensitive): Vkorc1 (110332422).
  Phylloquinone => Phylloquinol. Phylloquinone + NADH + H+ <=> Phylloquinol + NAD+ (R03816, EC 1.6.5.2). Catalysed by NAD(P)H dehydrogenase (quinone): Nqo1 (110337573).
  Links 2-Polyprenyl-3-methyl-6-methoxy-1,4-benzoquinone and 2-Polyprenyl-3-methyl-5-hydroxy-6-methoxy-1,4-benzoquinone. 2-Polyprenyl-3-methyl-6-methoxy-1,4-benzoquinone + Reduced acceptor + Oxygen <=> 2-Polyprenyl-3-methyl-5-hydroxy-6-methoxy-1,4-benzoquinone + Acceptor + H2O (R08775, EC 1.14.13.-). Catalysed by 3-demethoxyubiquinol 3-hydroxylase: Coq7.
  Menaquinol => 2,3-Epoxymenaquinone. 2,3-Epoxymenaquinone + Gla protein + H2O <=> Menaquinol + Gla protein precursor + CO2 + Oxygen (R09991, EC 4.1.1.90). Catalysed by vitamin K-dependent gamma-carboxylase: Ggcx.
  2,3-Epoxymenaquinone => Menaquinone. 2,3-Epoxymenaquinone + Dithiothreitol <=> Menaquinone + Oxidized dithiothreitol + H2O (R09992, EC 1.17.4.4). Catalysed by vitamin-K-epoxide reductase (warfarin-sensitive): Vkorc1.
  Menaquinone => Menaquinol. Menaquinone + H+ + NADH <=> Menaquinol + NAD+ (R02964, EC 1.6.5.2). Catalysed by NAD(P)H dehydrogenase (quinone): Nqo1.
  L-Tyrosine => 3-(4-Hydroxyphenyl)pyruvate. L-Tyrosine + 2-Oxoglutarate <=> 3-(4-Hydroxyphenyl)pyruvate + L-Glutamate (R00734, EC 2.6.1.5). Catalysed by tyrosine aminotransferase: Tat (110337538).
  3-(4-Hydroxyphenyl)pyruvate => Homogentisate. 3-(4-Hydroxyphenyl)pyruvate + Oxygen <=> Homogentisate + CO2 (R02521, EC 1.13.11.27). Catalysed by 4-hydroxyphenylpyruvate dioxygenase: Hpd (110312930).
  2-Hexaprenyl-3-methyl-5-hydroxy-6-methoxy-1,4-benzoquinone => Ubiquinone. 2-Hexaprenyl-3-methyl-5-hydroxy-6-methoxy-1,4-benzoquinone + S-Adenosyl-L-methionine <=> Ubiquinone-6 + S-Adenosyl-L-homocysteine (R02175, EC 2.1.1.64). Catalysed by polyprenyldihydroxybenzoate methyltransferase / 3-demethylubiquinol 3-O-methyltransferase: Coq3.
  S-Adenosyl-L-methionine + 3-Demethylubiquinone-9 <=> S-Adenosyl-L-homocysteine + Ubiquinone-9 (R07235, EC 2.1.1.64). Catalysed by polyprenyldihydroxybenzoate methyltransferase / 3-demethylubiquinol 3-O-methyltransferase: Coq3.
  2-Polyprenyl-6-methoxyphenol + Oxygen <=> 2-Polyprenyl-6-methoxy-1,4-benzoquinone + H2O (R08773, EC 1.14.13.-). Catalysed by 4-hydroxy-3-polyprenylbenzoate 5-hydroxylase / 2-methoxy-6-polyprenylphenol 4-hydroxylase: Coq6.
  2-Polyprenyl-6-methoxy-1,4-benzoquinone + S-Adenosyl-L-methionine <=> 2-Polyprenyl-3-methyl-6-methoxy-1,4-benzoquinone + S-Adenosyl-L-homocysteine (R08774). Catalysed by 2-methoxy-6-polyprenyl-1,4-benzoquinol methylase: Coq5.

Modules complete in this genome:
  Ubiquinone biosynthesis, eukaryotes, 4-hydroxybenzoate + polyprenyl-PP => ubiquinone (M00128)
